EMBL GEMs Aminobacter aminovorans KCTC 2477: Threonine and Lysine Metabolism
Organism: Aminobacter aminovorans KCTC 2477
13 reactions and 23 genes.
The model file names no subsystems; reactions are grouped by the subsystem or pathway that their identifiers have in BiGG, VMH, KEGG or MetaCyc, so a group may be only a fragment of its pathway.

1. Aspartate kinase, EC 2.7.2.4
   L-Aspartate + ATP ⇌ 4-Phospho-L-aspartate + ADP  (cytosol)
   Genes: WP_067957796.1 or WP_067967670.1

2. Aspartate-semialdehyde dehydrogenase, EC 1.2.1.11
   L-Aspartate 4-semialdehyde + NADP+ + Phosphate ⇌ 4-Phospho-L-aspartate + H+ + NADPH  (cytosol)
   Genes: WP_067955871.1

3. L-allo-threonine dehydrogenase, EC 1.1.1.381
   L-Allo-threonine + NADP+ ⇌ L-2-Amino-3-oxobutanoate + H+ + NADPH  (cytosol)
   Genes: WP_067964226.1

4. Homoserine dehydrogenase (NADPH), EC 1.1.1.3
   L-Homoserine + NADP+ ⇌ L-Aspartate 4-semialdehyde + H+ + NADPH  (cytosol)
   Genes: WP_067961706.1

5. Dihydrodipicolinate synthase
   L-Aspartate 4-semialdehyde + Pyruvate → 2,3-Dihydrodipicolinate + H+ + 2 H2O  (cytosol)
   Genes: WP_067956627.1 or WP_067959555.1 or WP_067962782.1 or WP_067966880.1

6. Dihydrodipicolinate reductase (NADPH), EC 1.3.1.26
   2,3-Dihydrodipicolinate + H+ + NADPH → NADP+ + 2,3,4,5-Tetrahydrodipicolinate  (cytosol)
   Genes: WP_067955638.1 or WP_067961805.1

7. Tetrahydrodipicolinate succinylase, EC 2.3.1.117
   H2O + Succinyl-CoA + 2,3,4,5-Tetrahydrodipicolinate → CoA + N-Succinyl-2-L-amino-6-oxoheptanedioate  (cytosol)
   Genes: WP_067965635.1 or WP_083948871.1

8. Succinyldiaminopimelate transaminase, EC 2.6.1.17
   2-Oxoglutarate + N-Succinyl-LL-2,6-diaminoheptanedioate ⇌ L-Glutamate + N-Succinyl-2-L-amino-6-oxoheptanedioate  (cytosol)
   Genes: WP_067962618.1 or WP_067965417.1

9. Homoserine kinase, EC 2.7.1.39
   ATP + L-Homoserine → ADP + H+ + O-Phospho-L-homoserine  (cytosol)
   Genes: WP_067969033.1

10. Threonine synthase, EC 4.2.3.1
   H2O + O-Phospho-L-homoserine → Phosphate + L-Threonine  (cytosol)
   Genes: WP_067964556.1 or WP_067969036.1 or WP_083948680.1

11. Succinyl-diaminopimelate desuccinylase, EC 3.5.1.18
   H2O + N-Succinyl-LL-2,6-diaminoheptanedioate → LL-2,6-Diaminoheptanedioate + Succinate  (cytosol)
   Genes: WP_067956327.1 or WP_067967139.1

12. Diaminopimelate epimerase, EC 5.1.1.7
   LL-2,6-Diaminoheptanedioate ⇌ Meso-2,6-Diaminoheptanedioate  (cytosol)
   Genes: WP_067956046.1

13. Diaminopimelate decarboxylase, EC 4.1.1.20
   Meso-2,6-Diaminoheptanedioate + H+ → CO2 + L-Lysine  (cytosol)
   Genes: WP_067957679.1